Lipoprotein biosynthesis (signal peptide cleavage) in Tessaracoccus defluvii

Class: Protein modification. Proteins placed by automatic annotation (unreviewed entries).

Other members. Genes: lspA (H9L22_06765, A0A7H0H8Z7)
